MapMan bin: Cell wall organisation > cutin and suberin > cuticular lipid formation > acyl-reduction pathway > wax ester synthase and diacylglycerol acyltransferase
Species: Trifolium pratense
Database: MapMan bin assignment (PLAZA 5.0)
Identifier: 21.9.1.6.2
Parent bin: Cell wall organisation > cutin and suberin > cuticular lipid formation > acyl-reduction pathway

Genes assigned to this bin (1):
- TPR.G12092
